XMP biosynthesis via de novo pathway in Ogataea parapolymorpha DL-1

Class: Purine metabolism. Proteins placed by automatic annotation (unreviewed entries).

Sub-pathway: XMP from IMP
Step 1 of 1: IMP dehydrogenase (EC 1.1.1.205). Genes: HPODL_01593 (W1Q9K7)
  IMP + NAD(+) + H2O = XMP + NADH + H(+) [RHEA:11708]
